A KEGG organism pathway
Organism: Fodinisporobacter ferrooxydans (Prokaryotes > Bacteria > Bacilli > Fodinisporobacter)
Projected from a reference pathway through KEGG orthologs, so not all of it need apply to this organism.
Only part of this genome's gene assignments is listed here.

## Reactions
* L-Tyrosine => L-Tyrosyl-tRNA(Tyr). ATP + L-Tyrosine + tRNA(Tyr) <=> AMP + Diphosphate + L-Tyrosyl-tRNA(Tyr) (R02918, EC 6.1.1.1). Catalysed by tyrosyl-tRNA synthetase: tyrS (LSG31_11355).
* L-Alanine => L-Alanyl-tRNA. ATP + L-Alanine + tRNA(Ala) <=> AMP + Diphosphate + L-Alanyl-tRNA (R03038, EC 6.1.1.7). Catalysed by alanyl-tRNA synthetase: alaS (LSG31_12845).
* L-Arginine => L-Arginyl-tRNA(Arg). ATP + L-Arginine + tRNA(Arg) <=> AMP + Diphosphate + L-Arginyl-tRNA(Arg) (R03646, EC 6.1.1.19). Catalysed by arginyl-tRNA synthetase: argS (LSG31_03520).
* L-Asparagine => L-Asparaginyl-tRNA(Asn). ATP + L-Asparagine + tRNA(Asn) <=> AMP + Diphosphate + L-Asparaginyl-tRNA(Asn) (R03648, EC 6.1.1.22). Catalysed by asparaginyl-tRNA synthetase: asnS (LSG31_17605).
* L-Asparaginyl-tRNA(Asn) => L-Aspartyl-tRNA(Asn). L-Asparaginyl-tRNA(Asn) + L-Glutamate + Orthophosphate + ADP <=> L-Aspartyl-tRNA(Asn) + L-Glutamine + ATP + H2O (R04212, EC 6.3.5.6). Catalysed by aspartyl-tRNA(Asn)/glutamyl-tRNA(Gln) amidotransferase subunit A: gatA (LSG31_08840); aspartyl-tRNA(Asn)/glutamyl-tRNA(Gln) amidotransferase subunit B: gatB (LSG31_08845); aspartyl-tRNA(Asn)/glutamyl-tRNA(Gln) amidotransferase subunit C: gatC (LSG31_08835).
* L-Cysteine => L-Cysteinyl-tRNA(Cys). ATP + L-Cysteine + tRNA(Cys) <=> AMP + Diphosphate + L-Cysteinyl-tRNA(Cys) (R03650, EC 6.1.1.16). Catalysed by cysteinyl-tRNA synthetase: cysS (LSG31_06435).
* L-Glutamate => L-Glutamyl-tRNA(Gln). ATP + L-Glutamate + tRNA(Gln) <=> AMP + Diphosphate + L-Glutamyl-tRNA(Gln) (R03651, EC 6.1.1.24). Catalysed by nondiscriminating glutamyl-tRNA synthetase: gltX (LSG31_06430).
* L-Glutamine => Glutaminyl-tRNA. ATP + L-Glutamine + tRNA(Gln) <=> AMP + Diphosphate + Glutaminyl-tRNA (R03652, EC 6.1.1.18). Catalysed by glutaminyl-tRNA synthetase: LSG31_05260.
* Glutaminyl-tRNA => L-Glutamyl-tRNA(Gln). Glutaminyl-tRNA + L-Glutamate + Orthophosphate + ADP <=> L-Glutamyl-tRNA(Gln) + L-Glutamine + ATP + H2O (R03905, EC 6.3.5.7). Catalysed by aspartyl-tRNA(Asn)/glutamyl-tRNA(Gln) amidotransferase subunit A: gatA; aspartyl-tRNA(Asn)/glutamyl-tRNA(Gln) amidotransferase subunit B: gatB; aspartyl-tRNA(Asn)/glutamyl-tRNA(Gln) amidotransferase subunit C: gatC.
* L-Histidine => L-Histidyl-tRNA(His). ATP + L-Histidine + tRNA(His) <=> AMP + Diphosphate + L-Histidyl-tRNA(His) (R03655, EC 6.1.1.21). Catalysed by histidyl-tRNA synthetase: hisS (LSG31_12695).
* L-Isoleucine => L-Isoleucyl-tRNA(Ile). ATP + L-Isoleucine + tRNA(Ile) <=> AMP + Diphosphate + L-Isoleucyl-tRNA(Ile) (R03656, EC 6.1.1.5). Catalysed by isoleucyl-tRNA synthetase: ileS (LSG31_14775).
* L-Leucine => L-Leucyl-tRNA. ATP + L-Leucine + tRNA(Leu) <=> AMP + Diphosphate + L-Leucyl-tRNA (R03657, EC 6.1.1.4). Catalysed by leucyl-tRNA synthetase: leuS (LSG31_04910).
* L-Lysine => L-Lysyl-tRNA. ATP + L-Lysine + tRNA(Lys) <=> AMP + Diphosphate + L-Lysyl-tRNA (R03658, EC 6.1.1.6). Catalysed by lysyl-tRNA synthetase, class II: lysS (LSG31_06300).
* L-Methionine => L-Methionyl-tRNA. ATP + L-Methionine + tRNA(Met) <=> AMP + Diphosphate + L-Methionyl-tRNA (R03659, EC 6.1.1.10). Catalysed by methionyl-tRNA synthetase: metG (LSG31_06025).
* L-Methionyl-tRNA + 10-Formyltetrahydrofolate <=> Tetrahydrofolate + N-Formylmethionyl-tRNA (R03940, EC 2.1.2.9). Catalysed by methionyl-tRNA formyltransferase: fmt (LSG31_14920).
* L-Phenylalanine => L-Phenylalanyl-tRNA(Phe). ATP + L-Phenylalanine + tRNA(Phe) <=> AMP + Diphosphate + L-Phenylalanyl-tRNA(Phe) (R03660, EC 6.1.1.20). Catalysed by phenylalanyl-tRNA synthetase alpha chain: pheS (LSG31_11320); phenylalanyl-tRNA synthetase beta chain: pheT (LSG31_11325).
* L-Serine => L-Seryl-tRNA(Ser). ATP + L-Serine + tRNA(Ser) <=> AMP + Diphosphate + L-Seryl-tRNA(Ser) (R03662, EC 6.1.1.11). Catalysed by seryl-tRNA synthetase: serS (LSG31_05870).
* L-Threonine => L-Threonyl-tRNA(Thr). ATP + L-Threonine + tRNA(Thr) <=> AMP + Diphosphate + L-Threonyl-tRNA(Thr) (R03663, EC 6.1.1.3). Catalysed by threonyl-tRNA synthetase: thrS (LSG31_08800).
* L-Tryptophan => L-Tryptophanyl-tRNA(Trp). ATP + L-Tryptophan + tRNA(Trp) <=> AMP + Diphosphate + L-Tryptophanyl-tRNA(Trp) (R03664, EC 6.1.1.2). Catalysed by tryptophanyl-tRNA synthetase: trpS (LSG31_08180).
* L-Valine => L-Valyl-tRNA(Val). ATP + L-Valine + tRNA(Val) <=> AMP + Diphosphate + L-Valyl-tRNA(Val) (R03665, EC 6.1.1.9). Catalysed by valyl-tRNA synthetase: LSG31_20295.
* L-Aspartate => L-Aspartyl-tRNA(Asp). tRNA(Asp) + L-Aspartate + ATP <=> L-Aspartyl-tRNA(Asp) + Diphosphate + AMP (R05577, EC 6.1.1.12). Catalysed by aspartyl-tRNA synthetase: aspS (LSG31_12700).
* L-Glutamate => L-Glutamyl-tRNA(Glu). tRNA(Glu) + L-Glutamate + ATP <=> L-Glutamyl-tRNA(Glu) + Diphosphate + AMP (R05578, EC 6.1.1.24). Catalysed by nondiscriminating glutamyl-tRNA synthetase: gltX.
* L-Serine => L-Seryl-tRNA(Sec). ATP + L-Serine + tRNA(Sec) <=> AMP + Diphosphate + L-Seryl-tRNA(Sec) (R08218, EC 6.1.1.11). Catalysed by seryl-tRNA synthetase: serS.
* L-Seryl-tRNA(Sec) => L-Selenocysteinyl-tRNA(Sec). L-Seryl-tRNA(Sec) + Selenophosphoric acid <=> L-Selenocysteinyl-tRNA(Sec) + Orthophosphate (R08219, EC 2.9.1.1). Catalysed by L-seryl-tRNA(Ser) seleniumtransferase: selA (LSG31_12670).

## Other genes on the map
* LSG31_07735: tRNA-Asp [K14221]
* LSG31_08365: tRNA-Gln [K14223]
* LSG31_15125: tRNA-Gln [K14223]
* LSG31_07605: tRNA-Glu [K14224]
* LSG31_14425: tRNA-Ile [K14227]
* LSG31_08370: tRNA-Phe [K14231]
* LSG31_01960: tRNA-Trp [K14235]
* LSG31_16280: tRNA-Trp [K14235]
* LSG31_12580: tRNA-Sec [K14238]

The pathway described above: Aminoacyl-tRNA biosynthesis - Fodinisporobacter ferrooxydans
KEGG pathway ffe00970
Class: Genetic Information Processing > Translation
